# Amino acid metabolism > biosynthesis > aspartate family > aspartate-derived amino acids > isoleucine > dihydroxy-acid dehydratase

Organism: Erigeron canadensis
Source: MapMan bin assignment (PLAZA 5.0)

Genes assigned to this bin (1):
- ECA233G3228

Identifier: 4.1.2.2.8.5
Parent bin: Amino acid metabolism > biosynthesis > aspartate family > aspartate-derived amino acids > isoleucine
